Organism: Mus musculus (translated from human by orthology)
Modification: phosphorylation
Evidence: text mining, prediction, high-throughput screens or automatic expansion of pathway diagrams; not curated as such by hand; the effect may be indirect

Proteins and sites reported downstream:
- Egfr: Tyr871 [REACH, Sparser; PMID 21286276]
- Erbb2: Tyr1249 [REACH, Sparser; PMID 18945363, 22883999]
- Esr1: Ser122 [REACH; PMID 24631339]
- Foxo1: Ser253 [Sparser; PMID 29248466]
- Fyn: Tyr420 [Sparser; PMID 19888448]
- Gsk3b: Ser9 [REACH; PMID 15788447, 19387109]
- Irs1: Ser302 [Sparser; PMID 21123564]; Ser318 [REACH; PMID 21103061]
- Jak2: Ser523 [REACH; PMID 21846328]; Tyr813 [REACH, Sparser; PMID 23580174]; Tyr1007 [REACH; PMID 20068132, 21846328]; Tyr1008 [REACH; PMID 20068132, 21846328]
- Kdr: Tyr117 [REACH; PMID 24202338]; Tyr949 [REACH; PMID 27590851]; Tyr994 [REACH; PMID 27590851]; Tyr1173 [REACH, Sparser; PMID 21533119, 27590851]
- Mtor: Ser2481 [REACH; PMID 24036423]
- Nos3: Ser1176 [Sparser; PMID 19647446]
- Pdia3: Ser150 [REACH; PMID 22121381]
- Pten: Thr366 [REACH, Sparser; PMID 19208634]; Ser370 [REACH, Sparser; PMID 19208634]; Ser385 [REACH, RLIMS-P, Sparser; PMID 19208634]
- Ptk2: Tyr397 [REACH, Sparser; PMID 19910644, 31671408]; Tyr428 [REACH, Sparser; PMID 19910644, 31671408]
- Ptpra: Tyr825 [Sparser; PMID 30615487]
- Rb1: Ser788 [REACH, Sparser; PMID 19775291]
- Rela: Ser276 [REACH, Sparser; PMID 18501560, 26593914]
- Rps6kb1: Thr412 [REACH, Sparser; PMID 19774101, 24151494]
- Slc12a5: Thr906 [REACH; PMID 30106375]; Thr929 [REACH; PMID 30106375]; Thr1006 [REACH; PMID 30106375]; Thr1029 [REACH; PMID 30106375]
- Src: Tyr418 [REACH, Sparser; PMID 21286276, 33037073, 33453975]; Tyr424 [REACH, Sparser; PMID 21286276, 33037073, 33453975]
- Stat3: Tyr704 [REACH, Sparser; PMID 12049654, 19774101, 20656889, 22000926, 22133921, 22359610, 24410832, 24561183, 25594176, 25995968, 26000480, 27050378, 27366905, 27479085, 28750624, 29311632, 31788330]; Tyr705 [REACH, Sparser; PMID 12049654, 19774101, 20656889, 22000926, 22133921, 22359610, 24410832, 24561183, 25594176, 25995968, 26000480, 27050378, 27366905, 27479085, 28750624, 29311632, 31788330]; Ser727 [REACH, Sparser; PMID 12049654, 14726256, 15581426, 18718531, 19774101, 24410832, 25995968, 26636769, 28750624, 30632310]

Upstream protein: Lep
Protein name: Leptin